Organism: Corynebacterium durum F0235. Proteins placed by automatic annotation (unreviewed entries).

Member: dTDP-4-dehydrorhamnose 3,5-epimerase (EC 5.1.3.13). Genes: HMPREF9997_00613 (L1MJS7)
  dTDP-4-dehydro-6-deoxy-alpha-D-glucose = dTDP-4-dehydro-beta-L-rhamnose [RHEA:16969]
Other members. Genes: HMPREF9997_02711 (L1M8M1)

Pathway: dTDP-L-rhamnose biosynthesis (carbohydrate biosynthesis) in Corynebacterium durum F0235.
